Pathway: RNA polymerase - Pedobacter aquae
KEGG pathway pej03020
Organism: Pedobacter aquae (Prokaryotes > Bacteria > Bacteroidota > Pedobacter)
Projected from a reference pathway through KEGG orthologs, so not all of it need apply to this organism.
Class: Genetic Information Processing > Transcription

Genes
* rpoB (FYC62_01490): DNA-directed RNA polymerase subunit beta [K03043; EC 2.7.7.6]
* rpoC (FYC62_01495): DNA-directed RNA polymerase subunit beta' [K03046; EC 2.7.7.6]
* FYC62_00400: DNA-directed RNA polymerase subunit alpha [K03040; EC 2.7.7.6]
